Pathway: Citrate cycle (TCA cycle) - Methanochimaera problematica
KEGG pathway mefw00020
Organism: Methanochimaera problematica (Prokaryotes > Archaea > Methanobacteriota > Methanochimaera)
Derived from the reference map by orthology, which does not show that the pathway is active here.
Only part of this genome's gene assignments is listed here.
Class: Metabolism > Carbohydrate metabolism

The citrate cycle (TCA cycle, Krebs cycle) is an important aerobic pathway for the final steps of the oxidation of carbohydrates and fatty acids. The cycle starts with acetyl-CoA, the activated form of acetate, derived from glycolysis and pyruvate oxidation for carbohydrates and from beta oxidation of fatty acids. The two-carbon acetyl group in acetyl-CoA is transferred to the four-carbon compound of oxaloacetate to form the six-carbon compound of citrate. In a series of reactions two carbons in citrate are oxidized to CO2 and the reaction pathway supplies NADH for use in the oxidative phosphorylation and other metabolic processes. The pathway also supplies important precursor metabolites including 2-oxoglutarate. At the end of the cycle the remaining four-carbon part is transformed back to oxaloacetate. According to the genome sequence data, many organisms seem to lack genes for the full cycle, but contain genes for specific segments.

## Citrate cycle, second carbon oxidation, 2-oxoglutarate => oxaloacetate (module M00011, partly present)
1. 2-Oxoglutarate + Enzyme N6-(lipoyl)lysine => [Dihydrolipoyllysine-residue succinyltransferase] S-succinyldihydrolipoyllysine. Reaction R00621 then R03316 or R01700.
2. [Dihydrolipoyllysine-residue succinyltransferase] S-succinyldihydrolipoyllysine <=> Succinyl-CoA + Enzyme N6-(dihydrolipoyl)lysine. Reaction R02570.
3. Enzyme N6-(dihydrolipoyl)lysine <=> Enzyme N6-(lipoyl)lysine. Enzyme N6-(dihydrolipoyl)lysine + NAD+ <=> Enzyme N6-(lipoyl)lysine + NADH + H+ (R07618, EC 1.8.1.4). Catalysed by dihydrolipoyl dehydrogenase: F1737_00415.
- Alternative to steps 1-2: 2-Oxoglutarate <=> Succinyl-CoA. 2 Reduced ferredoxin + Succinyl-CoA + CO2 + 2 H+ <=> 2 Oxidized ferredoxin + 2-Oxoglutarate + CoA (R01197, EC 1.2.7.11, 1.2.7.3). Catalysed by 2-oxoglutarate/2-oxoacid ferredoxin oxidoreductase subunit alpha: F1737_01580, F1737_03695; 2-oxoglutarate/2-oxoacid ferredoxin oxidoreductase subunit beta: F1737_01585, F1737_03690; 2-oxoglutarate ferredoxin oxidoreductase subunit delta: F1737_01575; 2-oxoglutarate ferredoxin oxidoreductase subunit gamma: F1737_01590.
4. Succinyl-CoA <=> Succinate. ATP + Succinate + CoA <=> ADP + Orthophosphate + Succinyl-CoA (R00405, EC 6.2.1.5). Catalysed by succinyl-CoA synthetase alpha subunit: sucD (F1737_01600); succinyl-CoA synthetase beta subunit: sucC (F1737_01595).
5. Succinate <=> Fumarate. Reaction R02164.
6. Fumarate <=> (S)-Malate. (S)-Malate <=> Fumarate + H2O (R01082, EC 4.2.1.2). Catalysed by fumarate hydratase subunit alpha: F1737_01565; fumarate hydratase subunit beta: F1737_01570.
7. (S)-Malate <=> Oxaloacetate. (S)-Malate + NAD+ <=> Oxaloacetate + NADH + H+ (R00342, EC 1.1.1.37). Catalysed by malate dehydrogenase: F1737_02790, F1737_10220.

## Further reactions
- Pyruvate <=> Acetyl-CoA. 2 Reduced ferredoxin + Acetyl-CoA + CO2 + 2 H+ <=> 2 Oxidized ferredoxin + Pyruvate + CoA (R01196, EC 1.2.7.1, 1.2.7.11). Catalysed by pyruvate ferredoxin oxidoreductase alpha subunit: porA (F1737_00135), porA (F1737_08365); pyruvate ferredoxin oxidoreductase beta subunit: F1737_00130, F1737_08370; pyruvate ferredoxin oxidoreductase delta subunit: F1737_00140, F1737_08355; pyruvate ferredoxin oxidoreductase gamma subunit: F1737_00145, F1737_08360; 2-oxoglutarate/2-oxoacid ferredoxin oxidoreductase subunit alpha: F1737_01580, F1737_03695; 2-oxoglutarate/2-oxoacid ferredoxin oxidoreductase subunit beta: F1737_01585, F1737_03690.
- Pyruvate => Oxaloacetate. ATP + Pyruvate + HCO3- <=> ADP + Orthophosphate + Oxaloacetate (R00344, EC 6.4.1.1). Catalysed by pyruvate carboxylase subunit A: F1737_04685; pyruvate carboxylase subunit B: F1737_04690.

## Modules complete in this genome
- Pyruvate oxidation, pyruvate => acetyl-CoA (M00307)
